Organism: Allium sativum
Source: MapMan bin assignment (PLAZA 5.0)

Genes assigned to this bin (2):
- Asa7G07657
- Asa7G07654

MapMan bin: DNA damage response > homologous recombination repair (HR) > BRCC DNA-damage response complex > component RAD51
Identifier: 14.3.2.4
Parent bin: DNA damage response > homologous recombination repair (HR) > BRCC DNA-damage response complex
